Gut microbiome atlas model msp_1076: Glycolysis / Gluconeogenesis
Organism: unclassified Bilophila (metagenomic species pangenome msp_1076)
8 reactions.
The model file names no subsystems; reactions are grouped by the subsystem or pathway that their identifiers have in BiGG, VMH, KEGG or MetaCyc, so a group may be only a fragment of its pathway.

- Pyruvate + TPP + H+ => CO2 + 2-Hydroxyethyl-ThPP in the cytosol. pyruvate:thiamin diphosphate acetaldehydetransferase (EC 1.2.4.1, 2.2.1.6, 4.1.1.1), no gene assigned.
- 2-Phospho-D-glycerate <=> H2O + Phosphoenolpyruvate in the cytosol. 2-Phospho-D-glycerate hydro-lyase (EC 4.2.1.11), no gene assigned.
- NAD + Ethanol <=> NADH + H+ + Acetaldehyde in the cytosol. Ethanol:NAD+ oxidoreductase (EC 1.1.1.1, 1.1.1.71), no gene assigned.
- Glucose-1-phosphate <=> D-glucose-6-phosphate in the cytosol. alpha-D-Glucose 1-phosphate 1,6-phosphomutase (EC 5.4.2.2, 5.4.2.5), no gene assigned.
- NAD + Phosphate + Glyceraldehyde3-phosphate <=> NADH + 1,3-Bisphospho-D-glycerate in the cytosol. D-Glyceraldehyde-3-phosphate:NAD+ oxidoreductase(phosphorylating) (EC 1.2.1.12, 1.2.1.13, 1.2.1.59), no gene assigned.
- ADP + 1,3-Bisphospho-D-glycerate => ATP + H+ + 3-Phosphoglycerate in the cytosol. ATP:3-phospho-D-glycerate 1-phosphotransferase (EC 2.7.2.3), no gene assigned.
- 2-Phospho-D-glycerate <=> 3-Phosphoglycerate in the cytosol. 2-Phospho-D-glycerate 2,3-phosphomutase (EC 5.4.2.1, 5.4.2.4), no gene assigned.
- CoA + Pyruvate + 2 Oxidizedferredoxin => CO2 + Acetyl-CoA + 2 H+ + 2 Reducedferredoxin in the cytosol. pyruvate:ferredoxin 2-oxidoreductase (CoA-acetylating) (EC 1.2.7.1), no gene assigned.